Menaquinone biosynthesis in Propioniciclava sinopodophylli

Class: Quinol/quinone metabolism. Proteins placed by automatic annotation (unreviewed entries).

Sub-pathway: menaquinol from 1,4-dihydroxy-2-naphthoate
Step 1 of 2: 1,4-dihydroxy-2-naphthoate polyprenyltransferase (EC 2.5.1.74). Genes: menA (ET989_09945, A0A4Q9KCI9)
  an all-trans-polyprenyl diphosphate + 1,4-dihydroxy-2-naphthoate + H(+) = a 2-demethylmenaquinol + CO2 + diphosphate [RHEA:26478]
Step 2 of 2: demethylmenaquinone methyltransferase (EC 2.1.1.163). Genes: menG (ET989_09960, A0A4Q9KES3)
  a 2-demethylmenaquinol + S-adenosyl-L-methionine = a menaquinol + S-adenosyl-L-homocysteine + H(+) [RHEA:42640]

Not placed at a step:
Member: o-succinylbenzoate synthase (EC 4.2.1.113). Genes: menC (ET989_12950, A0A4Q9KBH0)
  (1R,6R)-6-hydroxy-2-succinyl-cyclohexa-2,4-diene-1-carboxylate = 2-succinylbenzoate + H2O [RHEA:10196]
Member: 2-succinyl-5-enolpyruvyl-6-hydroxy-3-cyclohexene-1-carboxylic-acid synthase (EC 2.2.1.9). Genes: menD (ET989_12945, A0A4Q9KB22)
  isochorismate + 2-oxoglutarate + H(+) = 5-enolpyruvoyl-6-hydroxy-2-succinyl-cyclohex-3-ene-1-carboxylate + CO2 [RHEA:25593]
Member: 1,4-dihydroxy-2-naphthoyl-CoA synthase (EC 4.1.3.36). Genes: menB (ET989_12960, A0A4Q9KBD2)
  2-succinylbenzoyl-CoA + H(+) = 1,4-dihydroxy-2-naphthoyl-CoA + H2O [RHEA:26562]
